Organism: Carica papaya
Source: MapMan bin assignment (PLAZA 5.0)

Genes assigned to this bin (1):
- Cpa.g.sc40.1

MapMan bin: RNA processing > pre-mRNA splicing > intron-lariat-RNA degrading > intron-lariat-RNA degrading enzyme (DBR1)
Identifier: 16.2.8.1
Parent bin: RNA processing > pre-mRNA splicing > intron-lariat-RNA degrading
